A KEGG organism pathway
Organism: Anguilla anguilla (European eel) (Eukaryotes > Animals > Fishes > other Teleostei)
The steps and any description are KEGG's general ones. This genome's genes are matched to them by orthology.

Genes
* 118208424: dystroglycan-like [K06265]
* dag1 (118211147): dystroglycan [K06265]
* 118225464: transferrin receptor protein 1-like [K06503]
* lamp1a (118213977): lysosomal-associated membrane protein 1/2 [K06528]
* lamp2 (118222584): lysosomal-associated membrane protein 1/2 [K06528]
* 118214525: neuropilin 2 [K06819]
* 118216400: myosin-10 isoform X1 [K10352]
* 118216896: myosin-9-like isoform X1 [K10352]
* 118216985: myosin-11-like [K10352]
* 118219843: myosin-9-like isoform X1 [K10352]
* 118220646: myosin-10-like [K10352]
* myh11a (118221782): myosin-11a isoform X1 [K10352]
* 118223045: protocadherin-9-like [K16498]
* pcdh1b (118223292): protocadherin-1 isoform X1 [K16498]
* pcdh11 (118223305): protocadherin-11 X-linked isoform X1 [K16498]

Name of this pathway: Virion - Lassa virus and SFTS virus - Anguilla anguilla (European eel)
KEGG pathway aang03273
Class: Genetic Information Processing > Information processing in viruses
